Organism: Commensalibacter melissae AMU001, genome GCF_003691365.1 (Alphaproteobacteria); 7 of 8 orthologous groups of one pathway present.

- Zwf, Glucose-6-phosphate dehydrogenase (COG0364; EC 1.1.1.49): D9V35_RS07305 (WP_122123946.1, 491 aa)
- Pgl, 6-phosphogluconolactonase (COG0363; EC 3.1.1.31): D9V35_RS00340 (WP_122122844.1, 250 aa), D9V35_RS09035 (WP_122124206.1, 262 aa)
- Rpe, Ribulose-5-phosphate 3-epimerase (COG0036; EC 5.1.3.1): D9V35_RS01905 (WP_110439414.1, 221 aa)
- RpiA, Ribose 5-phosphate isomerase A (COG0120; EC 5.3.1.6): D9V35_RS00345 (WP_110439287.1, 232 aa)
- RpiB, Ribose 5-phosphate isomerase B (COG0698; EC 5.3.1.6): D9V35_RS00265 (WP_110439275.1, 152 aa)
- TktA, Transketolase (COG0021; EC 2.2.1.1): D9V35_RS00310 (WP_122122840.1, 684 aa)
- TalB, Transaldolase (COG0176; EC 2.2.1.2): D9V35_RS00315 (WP_122122841.1, 946 aa), D9V35_RS03525 (WP_122123392.1, 221 aa)
Not found in this genome: Gnd (COG0362)

Pathway or system: Pentose phosphate pathway.
